Organism: Eikenella longinqua. Proteins placed by automatic annotation (unreviewed entries).

Member: lipid IVA 3-deoxy-D-manno-octulosonic acid transferase (EC 2.4.99.12). Genes: A7P95_04910 (A0A1A9RWN5)
  lipid IVA (E. coli) + CMP-3-deoxy-beta-D-manno-octulosonate = alpha-Kdo-(2->6)-lipid IVA (E. coli) + CMP + H(+) [RHEA:28066]

Pathway: LPS core biosynthesis (bacterial outer membrane biogenesis) in Eikenella longinqua.
